One subsystem of AGORA2 Bifidobacterium longum subsp longum NCIMB8809, a genome-scale metabolic model of Bifidobacterium longum subsp longum NCIMB8809, version 2.01: 4 reactions and 7 genes.

reaction | equation | compartment | EC | gene rule | PMID
Acetoacetyl Coenzyme A:Acetate Coa-Transferase | Acetoacetate + ATP + Coenzyme A -> Acetoacetyl-CoA + AMP + Diphosphate | cytosol | 6.2.1.16 | unknown gene and (Bifidobacterium_longum_subsp_longum_NCIMB8809__.RAST.CDS.335 or Bifidobacterium_longum_subsp_longum_NCIMB8809__.RAST.CDS.1001 or Bifidobacterium_longum_subsp_longum_NCIMB8809__.RAST.CDS.1492 or Bifidobacterium_longum_subsp_longum_NCIMB8809__.RAST.CDS.794) | -
2-Oxobutanoate formate lyase | 2-Oxobutanoate + Coenzyme A -> Formate + Propanoyl-CoA | cytosol | 2.3.1.54 | Bifidobacterium_longum_subsp_longum_NCIMB8809__.RAST.CDS.695 | -
Phosphate acetyltransferase | hydrogenphosphate + Propanoyl-CoA -> Coenzyme A + Propanoyl phosphate | cytosol | 2.3.1.8 | Bifidobacterium_longum_subsp_longum_NCIMB8809__.RAST.CDS.668 | -
Propionate kinase | ADP + Propanoyl phosphate <-> ATP + Propionate | cytosol | 2.7.2.1 | Bifidobacterium_longum_subsp_longum_NCIMB8809__.RAST.CDS.667 | -

Subsystem: Propanoate metabolism